A KEGG organism pathway
Organism: Rufibacter tibetensis (Prokaryotes > Bacteria > Bacteroidota > Rufibacter)
Projected from a reference pathway through KEGG orthologs, so not all of it need apply to this organism.

Genes:
* DC20_02205: transporter [K12340]
* DC20_05700: hypothetical protein [K12340]
* DC20_09565: hypothetical protein [K12340]
* DC20_12365: hypothetical protein [K12340]
* DC20_14830: hypothetical protein [K12340]
* DC20_14920: hypothetical protein [K12340]
* DC20_18380: hypothetical protein [K12340]
* DC20_12765: preprotein translocase subunit SecD [K12257]
* DC20_11545: preprotein translocase [K03073]
* DC20_17710: preprotein translocase subunit SecG [K03075]
* DC20_11710: preprotein translocase subunit SecY [K03076]
* DC20_07625: preprotein translocase subunit YajC [K03210]
* DC20_17000: hypothetical protein [K03217]
* secA (DC20_11820): preprotein translocase subunit SecA [K03070; EC 7.4.2.8]
* DC20_06185: signal recognition particle-docking protein FtsY [K03110]
* DC20_16655: signal recognition particle [K03106; EC 3.6.5.4]
* DC20_08720: preprotein translocase subunit TatC [K03118]

The pathway described above: Bacterial secretion system - Rufibacter tibetensis
KEGG pathway rti03070
Class: Environmental Information Processing > Membrane transport
